# Inositol phosphate metabolism - Enterococcus devriesei
KEGG pathway ede00562
Organism: Enterococcus devriesei (Prokaryotes > Bacteria > Bacilli > Enterococcus)
The steps and any description are KEGG's general ones. This genome's genes are matched to them by orthology.
Only part of this genome's gene assignments is listed here.
Class: Metabolism > Carbohydrate metabolism

## Reactions
* 1D-myo-Inositol 3-phosphate => myo-Inositol. 1D-myo-Inositol 3-phosphate + H2O <=> myo-Inositol + Orthophosphate (R01187, EC 3.1.3.25). Catalysed by myo-inositol-1(or 4)-monophosphatase: AAEO79_07050.
* Inositol 1-phosphate => myo-Inositol. Inositol 1-phosphate + H2O <=> myo-Inositol + Orthophosphate (R01185, EC 3.1.3.25). Catalysed by myo-inositol-1(or 4)-monophosphatase: AAEO79_07050.
* Glycerone phosphate => D-Glyceraldehyde 3-phosphate. D-Glyceraldehyde 3-phosphate <=> Glycerone phosphate (R01015, EC 5.3.1.1). Catalysed by triosephosphate isomerase (TIM): tpiA (AAEO79_04820).
* myo-Inositol 4-phosphate => myo-Inositol. myo-Inositol 4-phosphate + H2O <=> myo-Inositol + Orthophosphate (R01186, EC 3.1.3.25). Catalysed by myo-inositol-1(or 4)-monophosphatase: AAEO79_07050.
